# Phytohormone action > abscisic acid > biosynthesis > neoxanthin cleavage protein

Organism: Zoysia japonica ssp. nagirizaki
Source: MapMan bin assignment (PLAZA 5.0)

Genes assigned to this bin (5):
Zjn_sc00019.1.g03260.1.am.mk, Zjn_sc00065.1.g01090.1.am.mk, Zjn_sc00088.1.g01080.1.sm.mk, Zjn_sc00105.1.g00930.1.am.mk, Zjn_sc07409.1.g00010.1.am.mk

Identifier: 11.1.1.4
Parent bin: Phytohormone action > abscisic acid > biosynthesis
